A KEGG organism pathway
Organism: Etheostoma spectabile (orangethroat darter) (Eukaryotes > Animals > Fishes > other Teleostei)
Projected from a reference pathway through KEGG orthologs, so not all of it need apply to this organism.

## Interactions and regulation (reference wiring, genes placed by orthology)
* Key: -> activation, -| inhibition, => induced expression, =| repressed expression, --- binding, -+- dissociation, ..> indirect effect, -/- lost interaction, ... state change.
* 3',5'-Cyclic AMP -> rapgef2b; prkacba/prkacbb/prkacaa
* rapgef2b -> hrasb group (hrasb, kras, rras2, rras, mrasa, zgc:55558)
* hrasb group -> braf; raf1a; araf
* araf -> map2k1; map2k2a/116699426 [MAP2K2]/116699428 [MAP2K2] (phosphorylation)
* map2k2a/116699426 [MAP2K2]/116699428 [MAP2K2] phosphorylates mapk1/mapk3
* mapk1/mapk3 --- lamtor3
* mapk1/mapk3 phosphorylates stmn1b/116702117 [STMN1], pla2g4ab/pla2g4c/pla2g4f.1, mknk2b/mknk1, rps6ka1/rps6ka3b/rps6kal, 116679543 [ELK1] and the complex of myca + max/116670481 [MAX]
* lamtor3 --- map2k1; map2k2a/116699426 [MAP2K2]/116699428 [MAP2K2]
* map2k1 phosphorylates mapk1/mapk3
* rps6ka1/rps6ka3b/rps6kal phosphorylates atf4a
* mknk2b/mknk1 phosphorylates atf4a
* raf1a phosphorylates map2k1 and map2k2a/116699426 [MAP2K2]/116699428 [MAP2K2]
* braf phosphorylates map2k1 and map2k2a/116699426 [MAP2K2]/116699428 [MAP2K2]
* prkacba/prkacbb/prkacaa phosphorylates rap1aa/116688344 [RAP1A]
* rap1aa/116688344 [RAP1A] -> braf
* Diacylglycerol -> prkcaa group (prkcaa, prkcab, prkcb, prkcg, 116705456 [PRKCB]); prkacba/prkacbb/prkacaa
* prkcaa group phosphorylates hrasb group and raf1a
* cacna1aa group (cacna1aa, cacna1ba, cacna1bb, cacna1c, cacna1db, cacna1ea, cacna1eb, cacna1fa, cacna1g, cacna1ha, cacna1ia, cacna1s, cacna2d2a, cacna2d3, cacna2d3a, cacna2d4a, cacnb1, cacnb2a, cacnb3a, cacnb3b, cacng1b, cacng1a, cacng2b, cacng2a, cacng3b, cacng3a, cacng4, cacng5, cacng5b, cacng6b, cacng6a, cacng7b, cacng8b, cacng8a, 116687621 [CACNA1D], 116673091 [CACNA2D1], 116694723 [CACNA2D1], 116687866 [CACNA2D2], 116686864 [CACNA2D4], 116673752 [CACNB4], 116697891 [CACNB4], 116703372 [CACNG4], 116701768 [CACNG7]) is linked to rasgrf1 group (rasgrf1, rasgrf2b, rasgrf2a, 116690550 [RASGRF1]) and rasgrp1 group (rasgrp1, rasgrp4, rasgrp3, 116707059 [RASGRP2], 116707140 [RASGRP2]) via Calcium cation
* rasgrp1 group -> hrasb group
* rasgrf1 group -> hrasb group
* egf group (egf, tgfa, ereg, fgf1a, fgf1, fgf2, fgf6b, fgf8a, fgf10b, fgf17, fgf5, fgf22, fgf18a, fgf24, fgf20b, fgf8b, fgf16, fgf9, fgf3, fgf4, fgf10a, fgf7, fgf19, fgf21, fgf23, ngfb, ngfa, bdnf, ntf3, insb, igf1, igf3, igf2b, pdgfaa, pdgfab, pdgfba, pdgfd, pdgfc, kitlga, vegfba, vegfaa, vegfab, pgfb, pgfa, vegfd, vegfc, hgfa, hgfb, angpt4, angpt1, angpt2b, angpt2a, efna2a, efna5b, efna1b, efna3b, efna4, efna1a, efna3a, gdnfa, artn, 116696607 [FGF], 116698585 [FGF], 116672986 [KITLG], 116673735 [VEGFC_D], 116704166 [EFNA], 116690250 [GDNF], 116699518 [NRTN], 116698971 [ARTN]) -> egfra group (egfra, erbb2, erbb3a, erbb3b, erbb4b, fgfr1a, fgfr2, fgfr3, fgfr4, ngfrb, nradd, ngfra, ntrk1, ntrk2a, ntrk2b, insrb, insra, igf1rb, igf1ra, pdgfra, pdgfrb, csf1ra, kita, kitb, flt3, flt1, kdrl, flt4, kdr, met, epha2a, epha2b, ret, si:ch73-383l1.1, 116687052 [FGFR1], si:ch211-167j9.5, 116678414 [CSF1R])
* gna12a/gng12a/116703632 [GNG12] -> rasa2
* rasa2 -| hrasb group
* sos2/sos1 --- grb2b
* sos2/sos1 -> hrasb group
* grb2b --- egfra group
* nf1a -| hrasb group
* rasa1a -| hrasb group
* ptpn5/dusp3a/116702641 [DUSP3] -| mapk1/mapk3 (dephosphorylation)
* dusp1 group (dusp1, dusp7, dusp2, dusp8a, dusp5, dusp4, dusp6, dusp10, 116676102 [DUSP2S], 116692201 [DUSP2S], si:ch211-195b15.8) -| mapk1/mapk3 (dephosphorylation)
* hsc70 group (hsc70, hspa1b, hspa8, 116702985 [HSPA1_6_8]) -| mapk9 group (mapk9, mapk10, mapk8a, 116671539 [JNK])
* mapk9 group --- mapk8ip3; crk/crkl/116700737 [CRK]
* mapk9 group phosphorylates jun group (jun, june, fosaa, fosab, 116677748 [JUN], 116698745 [JUN], 116706488 [FOS]), jund/116699845 [JUND], 116679543 [ELK1] and tp53
* mapk9 group -| nfatc1/116691523 [NFATC1]; nfatc3a/116686525 [NFATC3]/116702364 [NFATC3] (phosphorylation)
* ppp3ca group (ppp3ca, ppp3cca, ppp3r1a, 116685972 [PPP3C]) dephosphorylates nfatc1/116691523 [NFATC1] and nfatc3a/116686525 [NFATC3]/116702364 [NFATC3]
* the complex of srfa + 116679543 [ELK1] => fosaa/fosab/116706488 [FOS]
* srfa --- 116679543 [ELK1]
* rac1 group (rac1, rac1b, cdc42, cdc42l, rac2, rac3b, 116692170 [CDC42], 116701833 [CDC42], 116704619 [RAC3]) -> pak1/pak2b/116670013 [PAK2]
* pak1/pak2b/116670013 [PAK2] phosphorylates map3k2/map3k22/map3k3
* map3k9/map3k10/map3k21 phosphorylates map2k7
* map2k7 --- mapk8ip3
* map2k7 phosphorylates mapk9 group
* map3k8 phosphorylates map3k14a, ikbkb group (ikbkb, ikbkg, 116670894 [IKBKA], 116705198 [IKBKA]), map2k1 and map2k2a/116699426 [MAP2K2]/116699428 [MAP2K2]
* ikbkb group ..> rela/relb
* map3k14a ..> rela/relb
* map3k14a phosphorylates ikbkb group
* ppm1aa/ppm1na/ppm1nb -| map2k6/116702724 [MAP2K6]; map2k7; map2k4a/116671100 [MAP2K4]/116705506 [MAP2K4] (dephosphorylation)
* map2k4a/116671100 [MAP2K4]/116705506 [MAP2K4] --- mapk8ip3; crk/crkl/116700737 [CRK]; flna; arrb2b/116679342 [ARRB]
* map2k4a/116671100 [MAP2K4]/116705506 [MAP2K4] phosphorylates mapk9 group
* map2k6/116702724 [MAP2K6] phosphorylates mapk11 group (mapk11, mapk14b, mapk14a, mapk13, mapk12a, 116673224 [P38], zgc:171775)
* mapk11 group phosphorylates atf2, 116679543 [ELK1], tp53, ddit3, max/116670481 [MAX], mef2cb, mapkapk5, mapkapk2a group (mapkapk2a, mapkapk3, 116693173 [MAPKAPK2], 116688394 [MAPKAPK3]), rps6ka5/rps6ka4 and cdc25b
* rps6ka5/rps6ka4 phosphorylates atf4a
* mapkapk2a group phosphorylates hspb1 and atf4a
* mapkapk5 phosphorylates hspb1
* mapk8ip1a/mapk8ip2/116694034 [MAPK8IP1] --- mapk9 group; map2k7; 116707169 [MAP3K11]
* 116707169 [MAP3K11] --- mapk8ip3
* 116707169 [MAP3K11] phosphorylates map2k7
* dusp7 group (dusp7, dusp2, dusp8a, dusp5, dusp4, dusp10, 116676102 [DUSP2S], 116692201 [DUSP2S], si:ch211-195b15.8) -| mapk9 group; mapk11 group (dephosphorylation)
* mecom -| mapk9 group
* 116702065 [TNF] -> tnfrsf1a
* tnfrsf1a is linked to tradd (relation type not given)
* tradd -> traf2a/traf2b/116704577 [TRAF2]
* tradd -> casp3a/116697073 [CASP3] (indirect effect)
* casp3a/116697073 [CASP3] -> stk3; pak1/pak2b/116670013 [PAK2]
* traf2a/traf2b/116704577 [TRAF2] -> map4k2; map3k5/si:ch211-1i11.3; tab1
* tab1 -> map3k7/116669778 [MAP3K7]
* map3k7/116669778 [MAP3K7] phosphorylates map3k14a, ikbkb group, map2k6/116702724 [MAP2K6] and nlk2/nlk1
* map3k5/si:ch211-1i11.3 phosphorylates map2k6/116702724 [MAP2K6]
* il1b -> il1rl2
* il1rl2 -> myd88
* myd88 -> irak4
* irak4 -> traf6 (indirect effect)
* traf6 --- tab1
* faslg/cd40lg -> fas
* fas -> daxx
* daxx -> map3k5/si:ch211-1i11.3
* tgfb1a group (tgfb1a, tgfb5, tgfb2, tgfb3, 116706222 [TGFB3]) -> tgfbr2a/tgfbr1b/116686746 [TGFBR2]
* tgfbr2a/tgfbr1b/116686746 [TGFBR2] -> daxx
* map3k12/map3k13 phosphorylates map2k7
* map3k20a/116698837 [ZAK] phosphorylates map2k7
* akt1 group (akt1, akt2, akt3a, 116673142 [AKT]) -| map3k5/si:ch211-1i11.3; map2k4a/116671100 [MAP2K4]/116705506 [MAP2K4] (phosphorylation)
* ptpn5/dusp3a/116702641 [DUSP3] -| mapk9 group; mapk11 group (dephosphorylation)
* gadd45ga group (gadd45ga, gadd45ab, gadd45aa, gadd45gb.1, 116670022 [GADD45]) -> map3k4
* map3k4 -> map2k6/116702724 [MAP2K6] (phosphorylation)
* tab2 --- traf6
* tab2 -> map3k7/116669778 [MAP3K7]
* ecsit --- traf6
* taok2b group (taok2b, taok1a, taok3a, taok1b, 116679431 [TAO], 116703002 [TAO]) -> map2k6/116702724 [MAP2K6] (phosphorylation)
* ppm1bb/ppm1ba -| map3k7/116669778 [MAP3K7] (dephosphorylation)
* ppp5c -| map3k5/si:ch211-1i11.3 (dephosphorylation)
* map2k5 phosphorylates mapk7
* mapk7 phosphorylates nr4a1/116679810 [NR4A1]/116688504 [NR4A1]

## Genes
* casp3a (116669567): caspase-3-like [K02187; EC 3.4.22.56]
* rasgrp1 (116669677): RAS guanyl-releasing protein 1 isoform X1 [K04350]
* rps6ka1 (116669684): ribosomal protein S6 kinase alpha-1 isoform X1 [K04373; EC 2.7.11.1]
* sos2 (116669702): son of sevenless homolog 2 isoform X1 [K03099]
* map3k9 (116669704): mitogen-activated protein kinase kinase kinase 9 [K04417; EC 2.7.11.25]
* 116669778: mitogen-activated protein kinase kinase kinase 7-like [K04427; EC 2.7.11.25]
* lamtor3 (116669797): ragulator complex protein LAMTOR3 [K04370]
* 116670013: serine/threonine-protein kinase PAK 2-like [K04410; EC 2.7.11.1]
* 116670022: growth arrest and DNA-damage-inducible protein [K04402]
* tgfb3 (116670053): transforming growth factor beta-3 proprotein [K13377]
* fosaa (116670054): proto-oncogene c-Fos-like isoform X1 [K04379]
* ppm1aa (116670100): protein phosphatase 1A isoform X1 [K04457; EC 3.1.3.16]
* akt1 (116670120): RAC-alpha serine/threonine-protein kinase isoform X1 [K04456; EC 2.7.11.1]
* efna2a (116670256): ephrin-A2-like isoform X1 [K05462]
* 116670481: protein max-like isoform X1 [K04453]
* pgfb (116670486): placenta growth factor [K16859]
* rps6ka5 (116670546): LOW QUALITY PROTEIN: ribosomal protein S6 kinase alpha-5-like [K04445; EC 2.7.11.1]
* prkcaa (116670566): protein kinase C alpha type [K02677; EC 2.7.11.13]
* cacng4 (116670573): voltage-dependent calcium channel gamma-4 subunit [K04869]
* cacng5 (116670583): voltage-dependent calcium channel gamma-5 subunit [K04870]
* 116670894: inhibitor of nuclear factor kappa-B kinase subunit alpha-like [K04467; EC 2.7.11.10]
* rac1 (116670942): ras-related C3 botulinum toxin substrate 1 [K04392]
* dusp3a (116671081): dual specificity protein phosphatase 3-like [K17614; EC 3.1.3.16, 3.1.3.48]
* 116671100: dual specificity mitogen-activated protein kinase kinase 4-like isoform X1 [K04430; EC 2.7.12.2]
* mapk7 (116671107): mitogen-activated protein kinase 7 isoform X1 [K04464; EC 2.7.11.24]
* cacna1g (116671117): voltage-dependent T-type calcium channel subunit alpha-1G isoform X1 [K04854]
* map2k6 (116671244): dual specificity mitogen-activated protein kinase kinase 6 [K04433; EC 2.7.12.2]
* fgf21 (116671255): fibroblast growth factor 21 [K22429]
* erbb2 (116671269): receptor tyrosine-protein kinase erbB-2 isoform X1 [K05083; EC 2.7.10.1]
* taok2b (116671270): serine/threonine-protein kinase TAO2 isoform X1 [K04429; EC 2.7.11.1]
* ngfrb (116671304): tumor necrosis factor receptor superfamily member 16-like [K02583]
* 116671539: mitogen-activated protein kinase 8 [K04440; EC 2.7.11.24]
* rac3b (116671546): Ras-related C3 botulinum toxin substrate 3 [K07861]
* ppm1bb (116671738): protein phosphatase 1B-like isoform X1 [K04461; EC 3.1.3.16]
* map3k8 (116671912): LOW QUALITY PROTEIN: mitogen-activated protein kinase kinase kinase 8 [K04415; EC 2.7.11.25]
* si:ch211-167j9.5 (116671913): tyrosine kinase receptor Cad96Ca-like [K05093; EC 2.7.10.1]
* vegfd (116672012): vascular endothelial growth factor D [K05449]
* myd88 (116672056): myeloid differentiation primary response protein MyD88 [K04729]
* tgfbr1b (116672244): TGF-beta receptor type-1-like [K04674; EC 2.7.11.30]
* cacnb2a (116672351): voltage-dependent L-type calcium channel subunit beta-2 isoform X1 [K04863]
* myca (116672376): myc proto-oncogene protein isoform X1 [K04377]
* map3k22 (116672482): mitogen-activated protein kinase kinase kinase 3-like [K04421; EC 2.7.11.25]
* flt1 (116672533): vascular endothelial growth factor receptor 1 [K05096; EC 2.7.10.1]
* flt3 (116672539): receptor-type tyrosine-protein kinase FLT3 isoform X1 [K05092; EC 2.7.10.1]
* rps6ka3b (116672606): ribosomal protein S6 kinase alpha-3 isoform X1 [K04373; EC 2.7.11.1]
* cacna1c (116672836): voltage-dependent calcium channel L type alpha-1C [K04850]
* cacna2d4a (116672841): voltage-dependent calcium channel alpha-2/delta-4 [K04861]
* 116672986: KIT ligand [K05461]
* 116673091: voltage-dependent calcium channel alpha-2/delta-1 [K04858]
* mapk11 (116673128): mitogen-activated protein kinase 11-like isoform X1 [K04441; EC 2.7.11.24]
* 116673142: RAC-beta serine/threonine-protein kinase-like [K04456; EC 2.7.11.1]
* braf (116673193): serine/threonine-protein kinase B-raf isoform X1 [K04365; EC 2.7.11.1]
* 116673224: mitogen-activated protein kinase 12-like isoform X1 [K04441; EC 2.7.11.24]
* hgfa (116673226): hepatocyte growth factor [K05460]
* fgf23 (116673300): fibroblast growth factor 23 [K22428]
* fgf6b (116673308): fibroblast growth factor 6 isoform X1 [K04358]
* akt2 (116673342): RAC-beta serine/threonine-protein kinase [K04456; EC 2.7.11.1]
* igf1 (116673369): insulin-like growth factor I [K05459]
* ntf3 (116673427): neurotrophin-3 [K04356]
* 116673735: vascular endothelial growth factor C/D [K05449]
* 116673752: voltage-dependent calcium channel beta-4 [K04865]
* map3k2 (116673862): mitogen-activated protein kinase kinase kinase 2 [K04420; EC 2.7.11.25]
* map4k4 (116673914): LOW QUALITY PROTEIN: mitogen-activated protein kinase kinase kinase kinase 4 [K04407; EC 2.7.11.1]
* si:ch73-383l1.1 (116673917): receptor tyrosine-protein kinase erbB-4 isoform X1 [K05085; EC 2.7.10.1]
* nf1a (116674182): neurofibromin isoform X1 [K08052]
* nlk2 (116674205): serine/threonine-protein kinase NLK isoform X1 [K04468; EC 2.7.11.24]
* crk (116674771): adapter molecule crk [K04438]
* 116676102: dual specificity protein phosphatase 5-like [K04459; EC 3.1.3.16, 3.1.3.48]
* map3k10 (116677434): mitogen-activated protein kinase kinase kinase 10 [K04418; EC 2.7.11.25]
* relb (116677596): transcription factor p65-like isoform X1 [K09253]
* 116677748: transcription factor AP-1-like [K04448]
* rasgrp4 (116678184): RAS guanyl-releasing protein 1-like isoform X1 [K04350]
* 116678414: LOW QUALITY PROTEIN: macrophage colony-stimulating factor 1 receptor 2-like [K05090; EC 2.7.10.1]
* ppm1na (116678606): protein phosphatase 1A-like [K04457; EC 3.1.3.16]
* mecom (116678806): histone-lysine N-methyltransferase MECOM isoform X1 [K04462; EC 2.1.1.367]
* sos1 (116678819): son of sevenless [K03099]
* 116679342: beta-arrestin-1 [K04439]
* 116679431: serine/threonine-protein kinase TAO2-like [K04429; EC 2.7.11.1]
* 116679543: ETS domain-containing protein Elk-1-like [K04375]
* 116679810: probable nuclear hormone receptor HR38 [K04465]
* taok1a (116681957): serine/threonine-protein kinase TAO1-like isoform X1 [K04429; EC 2.7.11.1]
* bdnf (116682771): brain-derived neurotrophic factor isoform X1 [K04355]
* tgfb1a (116682862): transforming growth factor beta-1 [K13375]
* pdgfd (116683329): platelet-derived growth factor D isoform X1 [K05450]
* ret (116683575): proto-oncogene tyrosine-protein kinase receptor Ret isoform X1 [K05126; EC 2.7.10.1]
* pak1 (116685041): serine/threonine-protein kinase PAK 1 [K04409; EC 2.7.11.1]
* si:zfos-2326c3.2 (116685911): mitogen-activated protein kinase kinase kinase kinase 4-like isoform X1 [K04407; EC 2.7.11.1]
* 116685972: LOW QUALITY PROTEIN: serine/threonine-protein phosphatase 2B catalytic subunit alpha isoform-like [K04348; EC 3.1.3.16]
* cdc25b (116686128): M-phase inducer phosphatase 1-like [K05866; EC 3.1.3.48]
* tp53 (116686339): cellular tumor antigen p53-like [K04451]
* fgf8a (116686512): fibroblast growth factor [K04358]
* 116686525: nuclear factor of activated T-cells, cytoplasmic 3-like [K17333]
* ppp3ca (116686565): LOW QUALITY PROTEIN: serine/threonine-protein phosphatase 2B catalytic subunit alpha isoform [K04348; EC 3.1.3.16]
* 116686746: TGF-beta receptor type-2-like [K04388; EC 2.7.11.30]
* 116686864: voltage-dependent calcium channel alpha-2/delta-4 [K04861]
* rasa2 (116686956): ras GTPase-activating protein 2 [K08053]
* ppp5c (116687015): serine/threonine-protein phosphatase 5 [K04460; EC 3.1.3.16]
* 116687052: fibroblast growth factor receptor 1-A-like [K04362; EC 2.7.10.1]
* ddit3 (116687277): DNA damage-inducible transcript 3 protein [K04452]
* tradd (116687375): tumor necrosis factor receptor type 1-associated DEATH domain protein [K03171]
* dusp7 (116687431): dual specificity protein phosphatase 7 [K04459; EC 3.1.3.16, 3.1.3.48]
* 116687621: voltage-dependent calcium channel L type alpha-1D [K04851]
* mapkapk2a (116687726): MAP kinase-activated protein kinase 2 [K04443; EC 2.7.11.1]
* mapkapk3 (116687813): MAP kinase-activated protein kinase 2-like [K04444; EC 2.7.11.1]
* mapk14b (116687835): mitogen-activated protein kinase 14A isoform X1 [K04441; EC 2.7.11.24]
* 116687866: voltage-dependent calcium channel alpha-2/delta-2 [K04859]
* tgfa (116688024): transforming growth factor, alpha [K08774]
* cacna2d3 (116688229): voltage-dependent calcium channel alpha-2/delta-3 [K04860]
* cdc42 (116688288): cell division control protein 42 homolog isoform X1 [K04393]
* angpt4 (116688304): angiopoietin 1 [K05465]
* 116688344: Ras-related protein Rap-1A [K04353]
* ngfb (116688351): nerve growth factor, beta [K02582]
* erbb3a (116688361): receptor tyrosine-protein kinase erbB-3 isoform X1 [K05084; EC 2.7.10.1]
* 116688394: MAP kinase-activated protein kinase 2-like [K04444; EC 2.7.11.1]
* map3k12 (116688446): mitogen-activated protein kinase kinase kinase 12 [K04423; EC 2.7.11.25]
* epha2a (116688464): ephrin type-A receptor 2-like [K05103; EC 2.7.10.1]
* 116688504: probable nuclear hormone receptor HR38 [K04465]
* cacna2d2a (116688656): voltage-dependent calcium channel subunit alpha-2/delta-2 isoform X1 [K04859]
* ereg (116688848): proepiregulin isoform X1 [K09784]
* ntrk2a (116688894): LOW QUALITY PROTEIN: BDNF/NT-3 growth factors receptor [K04360; EC 2.7.10.1]
* ikbkb (116688937): inhibitor of nuclear factor kappa-B kinase subunit beta [K07209; EC 2.7.11.10]
* traf6 (116689192): TNF receptor-associated factor 6 isoform X1 [K03175; EC 2.3.2.27]
* cacna1ba (116689195): voltage-dependent calcium channel N type alpha-1B [K04849]
* mapkapk5 (116689221): MAP kinase-activated protein kinase 5 [K04442; EC 2.7.11.1]
* rasa1a (116689286): ras GTPase-activating protein 1 isoform X1 [K04352]
* ppp3cca (116689519): serine/threonine-protein phosphatase 2B catalytic subunit gamma isoform-like isoform X1 [K04348; EC 3.1.3.16]
* efna5b (116689557): ephrin-A5 isoform X1 [K05462]
* gadd45ga (116689559): growth arrest and DNA damage-inducible protein GADD45 gamma [K04402]
* fgf10b (116689662): fibroblast growth factor 10 [K04358]
* il1b (116689682): interleukin-1 beta [K04519]
* araf (116689928): serine/threonine-protein kinase A-Raf [K08845; EC 2.7.11.1]
* rras2 (116690056): ras-related protein R-Ras2 [K07830]
* rasgrf2b (116690095): ras-specific guanine nucleotide-releasing factor 2 isoform X1 [K12326]
* dusp2 (116690100): dual specificity protein phosphatase 2-like [K04459; EC 3.1.3.16, 3.1.3.48]
* traf2a (116690145): LOW QUALITY PROTEIN: TNF receptor-associated factor 2-like [K03173; EC 2.3.2.27]
* 116690250: glial cell derived neurotrophic factor [K05452]
* fgf17 (116690260): fibroblast growth factor 17 isoform X1 [K04358]
* taok3a (116690278): serine/threonine-protein kinase TAO3 isoform X1 [K04429; EC 2.7.11.1]
* mef2cb (116690302): myocyte-specific enhancer factor 2C isoform X1 [K04454]
* mapk1 (116690322): mitogen-activated protein kinase 1 [K04371; EC 2.7.11.24]
* fgf5 (116690326): fibroblast growth factor 5 [K04358]
* fgfr1a (116690381): fibroblast growth factor receptor 1-A-like isoform X1 [K04362; EC 2.7.10.1]
* si:ch211-1i11.3 (116690444): mitogen-activated protein kinase kinase kinase 5-like [K04426; EC 2.7.11.25]
* efna1b (116690518): ephrin-A1 [K05462]
* 116690550: Ras-specific guanine nucleotide-releasing factor 1 [K04349]
* nradd (116690679): death domain-containing membrane protein NRADD-like [K02583]
* hsc70 (116691017): heat shock cognate 71 kDa protein-like [K03283]
* ntrk1 (116691144): high affinity nerve growth factor receptor [K03176; EC 2.7.10.1]
* tnfrsf1a (116691264): tumor necrosis factor receptor superfamily member 1A isoform X1 [K03158]
* cdc42l (116691327): cell division control protein 42 homolog [K04393]
* prkcg (116691362): protein kinase C alpha type-like isoform X1 [K19663; EC 2.7.11.13]
* cacng7b (116691363): voltage-dependent calcium channel gamma-7 [K04872]
* cacng8b (116691375): voltage-dependent calcium channel gamma-8 [K04873]
* cacng6b (116691376): voltage-dependent calcium channel gamma-6 [K04871]
* efna3b (116691522): ephrin-A3-like [K05462]
* 116691523: nuclear factor of activated T-cells, cytoplasmic 1-like isoform X1 [K04446]
* stmn1b (116691701): stathmin 1 [K04381]
* efna4 (116691705): ephrin-A4-like [K05462]
* zgc:171775 (116691890): mitogen-activated protein kinase 14A-like [K04441; EC 2.7.11.24]
* igf3 (116691938): insulin-like growth factor 1 [K05459]
* map3k12 (116692046): mitogen-activated protein kinase kinase kinase 12-like isoform X1 [K04423; EC 2.7.11.25]
* nr4a1 (116692062): probable nuclear hormone receptor HR38 [K04465]
* rap1aa (116692093): Ras-related protein Rap-1A [K04353]
* 116692170: cell division control protein 42 homolog isoform X1 [K04393]
* 116692201: dual specificity protein phosphatase 7-like [K04459; EC 3.1.3.16, 3.1.3.48]
* mapk14a (116692206): mitogen-activated protein kinase 14A-like isoform X1 [K04441; EC 2.7.11.24]
* cacna1s (116692230): voltage-dependent L-type calcium channel subunit alpha-1S [K04857]
* erbb3b (116692233): receptor tyrosine-protein kinase erbB-3-like [K05084; EC 2.7.10.1]
* cacnb3a (116692310): voltage-dependent calcium channel beta-3 [K04864]
* ngfa (116692451): nerve growth factor, beta [K02582]
* cacnb3b (116692510): voltage-dependent calcium channel beta-3 [K04864]
* nfatc3a (116692552): nuclear factor of activated T-cells, cytoplasmic 3 isoform X1 [K17333]
* epha2b (116692688): LOW QUALITY PROTEIN: ephrin type-A receptor 2-like [K05103; EC 2.7.10.1]
* hspa1b (116692861): heat shock 70 kDa protein [K03283]
* cacna1fa (116692878): voltage-dependent calcium channel L type alpha-1F [K04853]
* cacna1db (116692928): voltage-dependent calcium channel L type alpha-1D [K04851]
* cacna2d3a (116693019): voltage-dependent calcium channel alpha-2/delta-3 [K04860]
* raf1a (116693071): RAF proto-oncogene serine/threonine-protein kinase isoform X1 [K04366; EC 2.7.11.1]
* 116693173: MAP kinase-activated protein kinase 2-like isoform X1 [K04443; EC 2.7.11.1]
* mapk13 (116693198): mitogen-activated protein kinase 13-like [K04441; EC 2.7.11.24]
* flna (116693200): filamin-A-like isoform X1 [K04437]
* ikbkg (116693209): NF-kappa-B essential modulator isoform X1 [K07210]
* mapk12a (116693572): mitogen-activated protein kinase 12-like [K04441; EC 2.7.11.24]
* srfa (116693658): serum response factor isoform X1 [K04378]
* met (116693711): hepatocyte growth factor receptor [K05099; EC 2.7.10.1]
* dusp6 (116693768): dual specificity protein phosphatase 6 [K21946; EC 3.1.3.16, 3.1.3.48]
* kitlga (116693783): kit ligand [K05461]
* mapk8ip1a (116693948): C-Jun-amino-terminal kinase-interacting protein 1-like [K04434]
* dusp8a (116693976): dual specificity protein phosphatase 8 isoform X1 [K04459; EC 3.1.3.16, 3.1.3.48]
* fgfr2 (116694007): fibroblast growth factor receptor 2 isoform X1 [K05093; EC 2.7.10.1]
* igf1rb (116694009): LOW QUALITY PROTEIN: insulin-like growth factor 1 receptor [K05087; EC 2.7.10.1]
* 116694034: C-Jun-amino-terminal kinase-interacting protein 1-like isoform X1 [K04434]
* irak4 (116694099): interleukin-1 receptor-associated kinase 4 isoform X1 [K04733; EC 2.7.11.1]
* igf2b (116694119): insulin-like growth factor II [K13769]
* rasgrf1 (116694238): Ras-specific guanine nucleotide-releasing factor 1 [K04349]
* hrasb (116694245): GTPase HRas [K02833]
* ptpn5 (116694286): tyrosine-protein phosphatase non-receptor type 5-like [K18018; EC 3.1.3.48]
* kras (116694484): GTPase KRas isoform X1 [K07827]
* igf1ra (116694654): insulin-like growth factor 1 receptor isoform X1 [K05087; EC 2.7.10.1]
* mapk8ip2 (116694676): LOW QUALITY PROTEIN: C-Jun-amino-terminal kinase-interacting protein 2 [K04435]
* hgfb (116694689): hepatocyte growth factor isoform X1 [K05460]
* 116694723: voltage-dependent calcium channel alpha-2/delta-1 [K04858]
* map2k1 (116694773): dual specificity mitogen-activated protein kinase kinase 1 [K04368; EC 2.7.12.2]
* pla2g4ab (116694957): cytosolic phospholipase A2 [K16342; EC 3.1.1.4]
* mknk2b (116694968): MAP kinase-interacting serine/threonine-protein kinase 2 [K04372; EC 2.7.11.1]
* map2k2a (116695172): dual specificity mitogen-activated protein kinase kinase 2 [K04369; EC 2.7.12.2]
* jun (116695201): transcription factor AP-1-like [K04448]
* faslg (116695203): tumor necrosis factor ligand superfamily member 6-like [K04389]
* cacna1ea (116695425): voltage-dependent calcium channel R type alpha-1E [K04852]
* pdgfra (116695589): platelet-derived growth factor receptor alpha [K04363; EC 2.7.10.1]
* kdr (116695590): vascular endothelial growth factor receptor 2 isoform X1 [K05098; EC 2.7.10.1]
* kita (116695596): mast/stem cell growth factor receptor Kit isoform X1 [K05091; EC 2.7.10.1]
* pak2b (116695614): serine/threonine-protein kinase PAK 2 [K04410; EC 2.7.11.1]
* prkacba (116695686): cAMP-dependent protein kinase catalytic subunit beta isoform X1 [K04345; EC 2.7.11.11]
* fgfr3 (116695713): fibroblast growth factor receptor 3 isoform X1 [K05094; EC 2.7.10.1]
* mknk1 (116695847): MAP kinase-interacting serine/threonine-protein kinase 1 [K04372; EC 2.7.11.1]
* artn (116695922): LOW QUALITY PROTEIN: artemin [K25415]
* insrb (116695992): insulin receptor-like [K04527; EC 2.7.10.1]
* jund (116696006): transcription factor jun-D [K04449]
* gadd45ab (116696019): growth arrest and DNA-damage-inducible protein [K04402]
* fgf22 (116696132): fibroblast growth factor [K04358]
* fgf18a (116696380): fibroblast growth factor [K04358]
* fgf24 (116696408): fibroblast growth factor [K04358]
* fgf2 (116696412): fibroblast growth factor 2 isoform X1 [K18497]
* rapgef2b (116696435): rap guanine nucleotide exchange factor 2 isoform X1 [K08018]
* fgf20b (116696497): fibroblast growth factor [K04358]
* egf (116696510): pro-epidermal growth factor [K04357]
* pdgfc (116696522): platelet-derived growth factor C isoform X1 [K05450]
* 116696607: fibroblast growth factor [K04358]
* rps6kal (116696793): ribosomal protein S6 kinase alpha-6 isoform X1 [K04373; EC 2.7.11.1]
* fgf8b (116696858): fibroblast growth factor [K04358]
* insb (116696869): insulin [K04526]
* pdgfrb (116696884): platelet-derived growth factor receptor beta [K05089; EC 2.7.10.1]
* csf1ra (116696885): macrophage colony-stimulating factor 1 receptor isoform X1 [K05090; EC 2.7.10.1]
* fgf16 (116696921): fibroblast growth factor 16 [K04358]
* fgf1a (116696922): fibroblast growth factor 1 [K18496]
* tgfb5 (116697037): transforming growth factor beta-2 [K13376]
* cd40lg (116697062): tumor necrosis factor ligand superfamily member 6-like [K04389]
* 116697073: caspase-3-like isoform X1 [K02187; EC 3.4.22.56]
* flt4 (116697226): vascular endothelial growth factor receptor 3 isoform X1 [K05097; EC 2.7.10.1]
* dusp1 (116697230): dual specificity protein phosphatase 1 [K21278; EC 3.1.3.16, 3.1.3.48]
* kdrl (116697253): vascular endothelial growth factor receptor kdr-like isoform X1 [K05096; EC 2.7.10.1]
* vegfba (116697380): vascular endothelial growth factor B [K05448]
* mapk9 (116697416): mitogen-activated protein kinase 9-like [K04440; EC 2.7.11.24]
* map3k20a (116697605): mitogen-activated protein kinase kinase kinase 20 isoform X1 [K04424; EC 2.7.11.25]
* atf2 (116697624): LOW QUALITY PROTEIN: cyclic AMP-dependent transcription factor ATF-2 [K04450]
* map3k13 (116697676): mitogen-activated protein kinase kinase kinase 13 [K04422; EC 2.7.11.25]
* 116697881: mitogen-activated protein kinase kinase kinase kinase 4-like isoform X1 [K04407; EC 2.7.11.1]
* il1rl2 (116697890): interleukin-1 receptor type 1-like [K04386]
* 116697891: voltage-dependent calcium channel beta-4 [K04865]
* dusp5 (116698104): dual specificity protein phosphatase 5-like [K04459; EC 3.1.3.16, 3.1.3.48]
* fgf9 (116698137): fibroblast growth factor [K04358]
* mrasa (116698140): ras-related protein M-Ras [K07831]
* erbb4b (116698166): receptor tyrosine-protein kinase erbB-4-like [K05085; EC 2.7.10.1]
* 116698585: fibroblast growth factor [K04358]
* prkacbb (116698669): cAMP-dependent protein kinase catalytic subunit beta isoform X1 [K04345; EC 2.7.11.11]
* insra (116698703): LOW QUALITY PROTEIN: insulin receptor-like [K04527; EC 2.7.10.1]
* 116698745: transcription factor AP-1-like [K04448]
* egfra (116698815): epidermal growth factor receptor [K04361; EC 2.7.10.1]
* 116698837: mitogen-activated protein kinase kinase kinase 20-like [K04424; EC 2.7.11.25]
* cacna1eb (116698956): voltage-dependent calcium channel R type alpha-1E [K04852]
* 116698971: artemin [K25415]
* gadd45aa (116698982): growth arrest and DNA-damage-inducible protein [K04402]
* gng12a (116698983): guanine nucleotide-binding protein G(I)/G(S)/G(O) subunit gamma-12 [K04347]
* vegfaa (116699327): vascular endothelial growth factor A [K05448]
* 116699426: dual specificity mitogen-activated protein kinase kinase 2-like [K04369; EC 2.7.12.2]
* 116699428: dual specificity mitogen-activated protein kinase kinase 2-like [K04369; EC 2.7.12.2]
* tgfb2 (116699436): transforming growth factor beta-2 proprotein [K13376]
* 116699518: neurturin [K25414]
* 116699845: transcription factor jun-D-like [K04449]
* hspb1 (116699944): heat shock protein beta-1 [K04455]
* rps6ka4 (116699951): ribosomal protein S6 kinase alpha-4-like [K16510; EC 2.7.11.1]
* hspa8 (116700138): heat shock cognate 70 kDa protein [K03283]
* fgf1 (116700286): fibroblast growth factor 1 isoform X1 [K18496]
* pdgfaa (116700400): platelet-derived growth factor subunit A [K04359]
* ppp3ca (116700479): serine/threonine-protein phosphatase 2B catalytic subunit alpha isoform-like isoform X1 [K04348; EC 3.1.3.16]
* tab1 (116700613): TGF-beta-activated kinase 1 and MAP3K7-binding protein 1 isoform X1 [K04403]
* ppm1nb (116700716): protein phosphatase 1B-like [K04457; EC 3.1.3.16]
* 116700737: C-crk adapter molecule crk [K04438]
* taok1b (116700921): serine/threonine-protein kinase TAO1-like isoform X1 [K04429; EC 2.7.11.1]
* pdgfba (116700940): platelet-derived growth factor subunit B [K17386]
* atf4a (116700966): cyclic AMP-dependent transcription factor ATF-4 isoform X1 [K04374]
* fgfr4 (116701103): fibroblast growth factor receptor 4-like [K05095; EC 2.7.10.1]
* stk3 (116701356): serine/threonine-protein kinase 3 [K04412]
* daxx (116701461): death domain-associated protein 6 [K02308]
* angpt2b (116701499): angiopoietin 2 [K05466]
* angpt1 (116701500): angiopoietin-1 isoform X1 [K05465]
* cacng6a (116701514): voltage-dependent calcium channel gamma-6 [K04871]
* cacng2b (116701671): voltage-dependent calcium channel gamma-2 [K04867]
* efna1a (116701685): ephrin-A1-like isoform X1 [K05462]
* efna3a (116701687): ephrin-A3-like isoform X1 [K05462]
* tgfbr2a (116701720): TGF-beta receptor type-2-like isoform X1 [K04388; EC 2.7.11.30]
* 116701768: voltage-dependent calcium channel gamma-7 [K04872]
* nfatc1 (116701783): nuclear factor of activated T-cells, cytoplasmic 1-like isoform X1 [K04446]
* cacng8a (116701822): voltage-dependent calcium channel gamma-8 [K04873]
* 116701833: cell division control protein 42 homolog [K04393]
* 116702065: tumor necrosis factor superfamily, member 2 [K03156]
* 116702117: stathmin 1 [K04381]
* vegfc (116702284): vascular endothelial growth factor C [K05449]
* 116702364: nuclear factor of activated T-cells, cytoplasmic 3-like isoform X1 [K17333]
* grb2b (116702397): growth factor receptor-bound protein 2 [K04364]
* cacna1ha (116702472): voltage-dependent calcium channel T type alpha-1H [K04855]
* prkcab (116702478): protein kinase C alpha type isoform X1 [K02677; EC 2.7.11.13]
* rac1b (116702491): ras-related C3 botulinum toxin substrate 1-like [K04392]
* 116702641: dual specificity protein phosphatase 3-like [K17614; EC 3.1.3.16, 3.1.3.48]
* ngfra (116702675): tumor necrosis factor receptor superfamily member 16-like [K02583]
* cacng2a (116702706): voltage-dependent calcium channel gamma-2 [K04867]
* 116702724: dual specificity mitogen-activated protein kinase kinase 6-like [K04433; EC 2.7.12.2]
* cacnb1 (116702769): voltage-dependent L-type calcium channel subunit beta-1 isoform X1 [K04862]
* 116702985: LOW QUALITY PROTEIN: heat shock 70 kDa protein 1-like [K03283]
* nlk1 (116702998): serine/threonine-protein kinase NLK2-like [K04468; EC 2.7.11.24]
* 116703002: LOW QUALITY PROTEIN: serine/threonine-protein kinase TAO2-like [K04429; EC 2.7.11.1]
* map3k3 (116703027): mitogen-activated protein kinase kinase kinase 3 [K04421; EC 2.7.11.25]
* prkcb (116703070): protein kinase C beta type isoform X1 [K19662; EC 2.7.11.13]
* cacng3b (116703076): voltage-dependent calcium channel gamma-3 subunit [K04868]
* pdgfab (116703151): platelet-derived growth factor subunit A isoform X1 [K04359]
* map3k14a (116703189): mitogen-activated protein kinase kinase kinase 14 isoform X1 [K04466; EC 2.7.11.25]
* fgf3 (116703304): fibroblast growth factor 3 [K04358]
* fgf4 (116703305): fibroblast growth factor 4 [K04358]
* cacna1aa (116703362): voltage-dependent calcium channel P/Q type alpha-1A [K04344]
* 116703372: voltage-dependent calcium channel gamma-4 [K04869]
* fgf19 (116703389): fibroblast growth factor 19 [K22603]
* pla2g4c (116703408): cytosolic phospholipase A2 gamma isoform X1 [K16342; EC 3.1.1.4]
* cacng1b (116703423): voltage-dependent calcium channel gamma-1 [K04866]
* cacna1ia (116703434): voltage-dependent calcium channel T type alpha-1I [K04856]
* map2k4a (116703458): dual specificity mitogen-activated protein kinase kinase 4 isoform X1 [K04430; EC 2.7.12.2]
* cacng5b (116703473): voltage-dependent calcium channel gamma-5 [K04870]
* si:ch211-195b15.8 (116703532): dual specificity protein phosphatase 8-like [K04459; EC 3.1.3.16, 3.1.3.48]
* rras (116703555): ras-related protein R-Ras [K07830]
* 116703632: guanine nucleotide-binding protein G(I)/G(S)/G(O) subunit gamma-12-like [K04347]
* prkacaa (116703683): cAMP-dependent protein kinase catalytic subunit alpha isoform X1 [K04345; EC 2.7.11.11]
* mapk8ip3 (116703729): C-Jun-amino-terminal kinase-interacting protein 3 isoform X1 [K04436]
* mapk3 (116703753): mitogen-activated protein kinase 1-like [K04371; EC 2.7.11.24]
* zgc:55558 (116703772): GTPase HRas-like [K07827]
* mapk10 (116703876): mitogen-activated protein kinase 10 isoform X1 [K04440; EC 2.7.11.24]
* crkl (116703898): crk-like protein [K04438]
* traf2b (116703984): TNF receptor-associated factor 2-like [K03173; EC 2.3.2.27]
* map2k5 (116704058): dual specificity mitogen-activated protein kinase kinase 5 [K04463; EC 2.7.12.2]
* june (116704060): transcription factor AP-1-like [K04448]
* 116704166: ephrin-A5b-like [K05462]
* gadd45gb.1 (116704170): growth arrest and DNA-damage-inducible protein [K04402]
* rasgrf2a (116704319): Ras-specific guanine nucleotide-releasing factor 2 [K12326]
* gdnfa (116704489): glial cell line-derived neurotrophic factor [K05452]
* rac2 (116704504): Ras-related C3 botulinum toxin substrate 2 [K07860]
* fgf10a (116704545): fibroblast growth factor [K04358]
* 116704577: TNF receptor-associated factor 2-like [K03173; EC 2.3.2.27]
* 116704619: Ras-related C3 botulinum toxin substrate 3 [K07861]
* dusp4 (116704672): dual specificity protein phosphatase 4-like [K04459; EC 3.1.3.16, 3.1.3.48]
* cacna1bb (116704759): voltage-dependent calcium channel N type alpha-1B [K04849]
* ntrk2b (116704792): BDNF/NT-3 growth factors receptor-like isoform X1 [K04360; EC 2.7.10.1]
* map4k3 (116704848): mitogen-activated protein kinase kinase kinase kinase 3 isoform X1 [K04406; EC 2.7.11.1]
* map3k4 (116704886): mitogen-activated protein kinase kinase kinase 4 isoform X1 [K04428; EC 2.7.11.25]
* ppp3r1a (116705038): calcineurin subunit B type 1 [K06268]
* map3k21 (116705087): mitogen-activated protein kinase kinase kinase 21-like isoform X1 [K17534; EC 2.7.11.25]
* akt3a (116705099): RAC-gamma serine/threonine-protein kinase [K04456; EC 2.7.11.1]
* 116705198: inhibitor of nuclear factor kappa-B kinase subunit alpha-like isoform X1 [K04467; EC 2.7.11.10]
* fgf7 (116705361): fibroblast growth factor 7 [K04358]
* angpt2a (116705380): angiopoietin-2 isoform X1 [K05466]
* mapk8a (116705432): mitogen-activated protein kinase 8-like isoform X1 [K04440; EC 2.7.11.24]
* 116705456: protein kinase C beta type isoform X1 [K19662; EC 2.7.11.13]
* 116705506: dual specificity mitogen-activated protein kinase kinase 2-like [K04430; EC 2.7.12.2]
* fas (116705519): tumor necrosis factor receptor superfamily member 6-like [K04390]
* map2k7 (116705548): dual specificity mitogen-activated protein kinase kinase 7 isoform X1 [K04431; EC 2.7.12.2]
* ppm1ba (116705613): protein phosphatase 1B isoform X1 [K04461; EC 3.1.3.16]
* pla2g4f.1 (116705632): cytosolic phospholipase A2 zeta-like [K16342; EC 3.1.1.4]
* cacng1a (116705636): voltage-dependent calcium channel gamma-1 subunit [K04866]
* rasgrp3 (116705728): ras guanyl-releasing protein 3 [K12362]
* gna12a (116705828): guanine nucleotide-binding protein subunit alpha-12 isoform X1 [K04346]
* tab2 (116705943): TGF-beta-activated kinase 1 and MAP3K7-binding protein 2 isoform X1 [K04404]
* max (116706070): protein max isoform X1 [K04453]
* map3k7 (116706210): mitogen-activated protein kinase kinase kinase 7 isoform X1 [K04427; EC 2.7.11.25]
* 116706222: transforming growth factor beta-3 [K13377]
* vegfab (116706224): vascular endothelial growth factor A isoform X1 [K05448]
* dusp10 (116706347): dual specificity protein phosphatase 10 isoform X1 [K20216; EC 3.1.3.16, 3.1.3.48]
* 116706488: proto-oncogene c-Fos-like [K04379]
* fosab (116706489): proto-oncogene c-Fos-like [K04379]
* pgfa (116706644): placenta growth factor [K16859]
* map3k5 (116706745): mitogen-activated protein kinase kinase kinase 5 isoform X1 [K04426; EC 2.7.11.25]
* kitb (116706861): mast/stem cell growth factor receptor kita-like isoform X1 [K05091; EC 2.7.10.1]
* 116707059: RAS guanyl-releasing protein 2-like isoform X1 [K12361]
* 116707140: RAS guanyl-releasing protein 2-like isoform X1 [K12361]
* 116707169: mitogen-activated protein kinase kinase kinase 11-like [K04419; EC 2.7.11.25]
* cacng3a (116707177): voltage-dependent calcium channel gamma-3 [K04868]
* rela (116707180): putative transcription factor p65 homolog isoform X1 [K04735]
* arrb2b (116707193): beta-arrestin-2 [K04439]
* map4k2 (116707290): mitogen-activated protein kinase kinase kinase kinase 2-like isoform X1 [K04414; EC 2.7.11.1]
* ecsit (116707297): evolutionarily conserved signaling intermediate in Toll pathway, mitochondrial [K04405]

## Compounds on the reference map, across all species
Calcium cation; Diacylglycerol; Lipopolysaccharide; 3',5'-Cyclic AMP; D-myo-Inositol 1,4,5-trisphosphate

The pathway described above: MAPK signaling pathway - Etheostoma spectabile (orangethroat darter)
KEGG pathway esp04010
Class: Environmental Information Processing > Signal transduction

The mitogen-activated protein kinase (MAPK) cascade is a highly conserved module that is involved in various cellular functions, including cell proliferation, differentiation and migration. Mammals express at least four distinctly regulated groups of MAPKs, extracellular signal-related kinases (ERK)-1/2, Jun amino-terminal kinases (JNK1/2/3), p38 proteins (p38alpha/beta/gamma/delta) and ERK5, that are activated by specific MAPKKs: MEK1/2 for ERK1/2, MKK3/6 for the p38, MKK4/7 (JNKK1/2) for the JNKs, and MEK5 for ERK5. Each MAPKK, however, can be activated by more than one MAPKKK, increasing the complexity and diversity of MAPK signalling. Presumably each MAPKKK confers responsiveness to distinct stimuli. For example, activation of ERK1/2 by growth factors depends on the MAPKKK c-Raf, but other MAPKKKs may activate ERK1/2 in response to pro-inflammatory stimuli.

## Diseases
* Short-rib thoracic dysplasia (H02157)

## Related pathways
* Phosphatidylinositol signaling system; Cell cycle; p53 signaling pathway; Apoptosis; Wnt signaling pathway
